Phosphatidylethanolamine biosynthesis in Weeksella virosa DSM 16922

Class: Phospholipid metabolism. Proteins placed by automatic annotation (unreviewed entries).

Sub-pathway: phosphatidylethanolamine from CDP-diacylglycerol
Step 2 of 2: phosphatidylserine decarboxylase (EC 4.1.1.65). Genes: psd (Weevi_0538, F0NZC8)
  a 1,2-diacyl-sn-glycero-3-phospho-L-serine + H(+) = a 1,2-diacyl-sn-glycero-3-phosphoethanolamine + CO2 [RHEA:20828]
